One subsystem of AGORA2 Klebsiella oxytoca JKo3, a genome-scale metabolic model of Klebsiella oxytoca JKo3, version 2.01: 27 reactions and 20 genes.
Reactions are grouped by the subsystem they have in other AGORA2 strains.

1. Cobinamide adenyltransferase, EC 2.5.1.17
   ATP + Cobinamide + H+ <-> Adenosyl cobinamide + triphosphate(5-)  (cytoplasm)
   Genes: Klebsiella_oxytoca_JKo3__.RAST.CDS.1664 or Klebsiella_oxytoca_JKo3__.RAST.CDS.2341

2. Adenosyl cobinamide kinase, EC 2.7.1.156
   Adenosyl cobinamide + ATP -> Adenosyl cobinamide phosphate + ADP + H+  (cytoplasm)
   Genes: Klebsiella_oxytoca_JKo3__.RAST.CDS.3818 or Klebsiella_oxytoca_JKo3__.RAST.CDS.4715

3. Adenosyl cobinamide phosphate guanyltransferase, EC 2.7.1.156
   Adenosyl cobinamide phosphate + GTP + H+ -> Adenosine-GDP-cobinamide + Diphosphate  (cytoplasm)
   Genes: Klebsiella_oxytoca_JKo3__.RAST.CDS.3818 or Klebsiella_oxytoca_JKo3__.RAST.CDS.4715

4. Adenosylcobalamin 5-phosphate synthase, EC 3.1.3.73
   Adenosine-GDP-cobinamide + N1-(alpha-D-ribosyl)-5,6-dimethylbenzimidazole -> Adenosylcobalamin + GMP + H+  (cytoplasm)
   Genes: Klebsiella_oxytoca_JKo3__.RAST.CDS.3817

5. Adenosyl cobinamide kinase (GTP), EC 2.7.1.156
   Adenosyl cobinamide + GTP -> Adenosyl cobinamide phosphate + GDP + H+  (cytoplasm)
   Genes: Klebsiella_oxytoca_JKo3__.RAST.CDS.3818 or Klebsiella_oxytoca_JKo3__.RAST.CDS.4715

6. NADH cobIIalamin oxidoreductase, EC 1.16.1.4
   2 Cob(I)alamin + H+ + NAD+ <-> 2 Cob(II)alamin + NADH  (cytoplasm)
   Genes: Klebsiella_oxytoca_JKo3__.RAST.CDS.4753

7. cobaltochelatase, EC 6.6.1.2
   ATP + Co2+ + H2O + Hydrogenobyrinate a,c diamide -> ADP + Cob(II)yrinate a,c diamide + 3 H+ + phosphate  (cytoplasm)
   Genes: Klebsiella_oxytoca_JKo3__.RAST.CDS.6128

8. precorrin-8X methylmutase, EC 5.4.1.2
   cobalt-precorrin 8 <-> Cobyrinate  (cytoplasm)
   Genes: Klebsiella_oxytoca_JKo3__.RAST.CDS.4730

9. Oxygen Independent coproporphyrinogen-III oxidase, EC 1.3.99.22
   2 S-Adenosyl-L-methionine + Coproporphyrinogen III -> 2 CO2 + 2 5-Deoxyadenosine + 2 L-methionine + Protoporphyrinogen IX  (cytoplasm)
   Genes: Klebsiella_oxytoca_JKo3__.RAST.CDS.4

10. protoporphyrinogen oxidase (anaerobic), EC 1.3.3.4
   3 Fumarate + Protoporphyrinogen IX -> Protoporphyrin + 3 Succinate  (cytoplasm)
   Genes: Klebsiella_oxytoca_JKo3__.RAST.CDS.202

11. cob(I)yrinic acid a,c-diamide adenosyltransferase, EC 2.5.1.17
   ATP + Cob(I)yrinate a,c diamide + H+ -> Adenosyl cobyrinate diamide + triphosphate(5-)  (cytoplasm)
   Genes: Klebsiella_oxytoca_JKo3__.RAST.CDS.1664 or Klebsiella_oxytoca_JKo3__.RAST.CDS.2341

12. adenosylcobyric acid synthase (glutamine-hydrolysing), EC 6.3.5.10
   Adenosyl cobyrinate diamide + 4 ATP + 4 L-glutamine + 4 H2O -> adenosyl-cobyric acid + 4 ADP + 4 L-glutamate + 4 H+ + 4 phosphate  (cytoplasm)
   Genes: Klebsiella_oxytoca_JKo3__.RAST.CDS.4716

13. adenosylcobinamide-phosphate synthase, EC 6.3.1.10
   adenosyl-cobyric acid + 1-Aminopropan-2-ol + ATP -> Adenosyl cobinamide + ADP + H+ + phosphate  (cytoplasm)
   Genes: Klebsiella_oxytoca_JKo3__.RAST.CDS.4731

14. adenosylcobinamide-phosphate synthase, EC 6.3.1.10
   adenosyl-cobyric acid + D-1-Aminopropan-2-ol O-phosphate + ATP -> Adenosyl cobinamide phosphate + ADP + H+ + phosphate  (cytoplasm)
   Genes: Klebsiella_oxytoca_JKo3__.RAST.CDS.4731

15. precorrin-3B C17-methyltransferase, EC 2.1.1.131
   S-Adenosyl-L-methionine + Precorrin 3B -> S-Adenosyl-L-homocysteine + 3 H+ + Precorrin 4  (cytoplasm)
   Genes: Klebsiella_oxytoca_JKo3__.RAST.CDS.4724

16. S adenosyl L methionine precorrin 1 C methyltransferase
   S-Adenosyl-L-methionine + Precorrin 1 <-> S-Adenosyl-L-homocysteine + dihydrosirohydrochlorin  (cytoplasm)
   Genes: Klebsiella_oxytoca_JKo3__.RAST.CDS.5377 or Klebsiella_oxytoca_JKo3__.RAST.CDS.4653

17. S adenosyl L methionine uroporphyrinogen III C methyltransferase
   S-Adenosyl-L-methionine + Uroporphyrinogen III <-> S-Adenosyl-L-homocysteine + H+ + Precorrin 1  (cytoplasm)
   Genes: Klebsiella_oxytoca_JKo3__.RAST.CDS.4653 or Klebsiella_oxytoca_JKo3__.RAST.CDS.5377

18. precorrin-2 C20-methyltransferase, EC 2.1.1.130
   S-Adenosyl-L-methionine + dihydrosirohydrochlorin -> S-Adenosyl-L-homocysteine + H+ + Precorrin 3 A  (cytoplasm)
   Genes: Klebsiella_oxytoca_JKo3__.RAST.CDS.4721

19. precorrin-4 C11-methyltransferase, EC 2.1.1.133
   S-Adenosyl-L-methionine + Precorrin 4 -> S-Adenosyl-L-homocysteine + H+ + Precorrin 5  (cytoplasm)
   Genes: Klebsiella_oxytoca_JKo3__.RAST.CDS.4726

20. precorrin-8X methylmutase, EC 5.4.1.2
   H+ + Precorrin 8 -> Hydrogenobyrinate  (cytoplasm)
   Genes: Klebsiella_oxytoca_JKo3__.RAST.CDS.4730

21. alpha-ribazole 5-phosphate phosphatase, EC 3.1.3.-
   N1-(5-Phospho-alpha-D-ribosyl)-5,6-dimethylbenzimidazole + H2O -> phosphate + N1-(alpha-D-ribosyl)-5,6-dimethylbenzimidazole  (cytoplasm)
   Genes: Klebsiella_oxytoca_JKo3__.RAST.CDS.1582

22. sirohydrochlorin cobaltochelatase, irreversible, EC 4.99.1.3
   Co2+ + sirohydrochlorin -> cobalt-precorrin 2 + H+  (cytoplasm)
   Genes: Klebsiella_oxytoca_JKo3__.RAST.CDS.4722

23. precorrin-2 C20-methyltransferase, EC 2.1.1.130
   S-Adenosyl-L-methionine + cobalt-precorrin 2 -> S-Adenosyl-L-homocysteine + cobalt-precorrin 3 + H+  (cytoplasm)
   Genes: Klebsiella_oxytoca_JKo3__.RAST.CDS.4721

24. precorrin-3B C17-methyltransferase, EC 2.1.1.131
   S-Adenosyl-L-methionine + cobalt-precorrin 3 -> S-Adenosyl-L-homocysteine + cobalt-precorrin 4  (cytoplasm)
   Genes: Klebsiella_oxytoca_JKo3__.RAST.CDS.4724

25. precorrin-4 C11-methyltransferase, EC 2.1.1.133
   S-Adenosyl-L-methionine + cobalt-precorrin 4 -> S-Adenosyl-L-homocysteine + cobalt-precorrin 5 + H+  (cytoplasm)
   Genes: Klebsiella_oxytoca_JKo3__.RAST.CDS.4726

26. sirohydrochlorin ferrochelatase, EC 2.1.1.107, 1.3.1.76, 4.99.1.4
   Fe2+ + sirohydrochlorin -> 3 H+ + Siroheme  (cytoplasm)
   Genes: Klebsiella_oxytoca_JKo3__.RAST.CDS.5377 or Klebsiella_oxytoca_JKo3__.RAST.CDS.4653 or Klebsiella_oxytoca_JKo3__.RAST.CDS.4722

27. threonine-phosphate decarboxylase, EC 4.1.1.81
   H+ + L-Threonine O-3-phosphate -> D-1-Aminopropan-2-ol O-phosphate + CO2  (cytoplasm)
   Genes: Klebsiella_oxytoca_JKo3__.RAST.CDS.4759

Subsystem: Vitamin B12 metabolism